# Ubiquinone and other terpenoid-quinone biosynthesis - Sphaerochaeta globosa
KEGG pathway sbu00130
Organism: Sphaerochaeta globosa (Prokaryotes > Bacteria > Spirochaetota > Sphaerochaeta)
The steps and any description are KEGG's general ones. This genome's genes are matched to them by orthology.
Class: Metabolism > Metabolism of cofactors and vitamins

Ubiquinone (UQ), also called coenzyme Q, and plastoquinone (PQ) are electron carriers in oxidative phosphorylation and photosynthesis, respectively. The quinoid nucleus of ubiquinone is derived from the shikimate pathway; 4-hydroxybenzoate is directly formed from chorismate in bacteria, while it can be formed from either chorismate or tyrosine in yeast. The following biosynthesis of terpenoid moiety involves reactions of prenylation, decarboxylation, and three hydroxylations alternating with three methylations. The order of these reactions are somewhat different between bacteria and yeast. Phylloquinone (vitamin K1), menaquinone (vitamin K2), and tocopherol (vitamin E) are fat-soluble vitamins. Phylloquinone is a compound present in all photosynthetic plants serving as a cofactor for photosystem I-mediated electron transport. Menaquinone is an obligatory component of the electron-transfer pathway in bacteria.

## Reactions
- 2,3-Dimethyl-5-phytylquinol <=> gamma-Tocopherol (R07502, EC 5.5.1.24). Catalysed by tocopherol cyclase: SpiBuddy_2579.
- 2-Methyl-6-phytylquinol <=> delta-Tocopherol (R07503, EC 5.5.1.24). Catalysed by tocopherol cyclase: SpiBuddy_2579.
- 6-Geranylgeranyl-2,3-dimethylbenzene-1,4-diol => gamma-Tocotrienol. gamma-Tocotrienol <=> 6-Geranylgeranyl-2,3-dimethylbenzene-1,4-diol (R10624, EC 5.5.1.24). Catalysed by tocopherol cyclase: SpiBuddy_2579.
- 6-Geranylgeranyl-2-methylbenzene-1,4-diol => delta-Tocotrienol. delta-Tocotrienol <=> 6-Geranylgeranyl-2-methylbenzene-1,4-diol (R10623, EC 5.5.1.24). Catalysed by tocopherol cyclase: SpiBuddy_2579.
- 1,4-Dihydroxy-2-naphthoate + all-trans-Polyprenyl diphosphate => Demethylmenaquinol. all-trans-Polyprenyl diphosphate + 1,4-Dihydroxy-2-naphthoate <=> Demethylmenaquinol + Diphosphate + CO2 (R10757, EC 2.5.1.74). Catalysed by 1,4-dihydroxy-2-naphthoate polyprenyltransferase: SpiBuddy_1611.
- Phylloquinone => Phylloquinol. Phylloquinone + NADH + H+ <=> Phylloquinol + NAD+ (R03816, EC 1.6.5.2). Catalysed by NAD(P)H dehydrogenase (quinone): SpiBuddy_2992.
- Menaquinone => Menaquinol. Menaquinone + H+ + NADH <=> Menaquinol + NAD+ (R02964, EC 1.6.5.2). Catalysed by NAD(P)H dehydrogenase (quinone): SpiBuddy_2992.
